Protein homeostasis > ubiquitin-proteasome system > 26S proteasome > 20S core particle > beta-type components > component beta type-1
Vaccinium macrocarpon, MapMan bin assignment (PLAZA 5.0)

Identifier: 19.2.5.1.2.1
Parent bin: Protein homeostasis > ubiquitin-proteasome system > 26S proteasome > 20S core particle > beta-type components

Genes assigned to this bin (1):
- vmacro15777
